MapMan bin: Cell division > endoreduplication > somatic DNA topoisomerase VI complex > subunit TOP6A
Species: Cucumis sativus
Database: MapMan bin assignment (MapMan store resource 536)
Identifier: 13.9.1.1
Parent bin: Cell division > endoreduplication > somatic DNA topoisomerase VI complex

Genes assigned to this bin (1):
- csav3_4g024390
